Organism: Durio zibethinus
Source: MapMan bin assignment (PLAZA 5.0)

Genes assigned to this bin (1):
- Duzib248G1558

MapMan bin: Protein translocation > nucleus > nucleocytoplasmic transport > cargo receptor activities > import karyopherin (IMB5)
Identifier: 23.5.1.2.6
Parent bin: Protein translocation > nucleus > nucleocytoplasmic transport > cargo receptor activities
